Organism: Tilletiopsis washingtonensis. Proteins placed by automatic annotation (unreviewed entries).

Sub-pathway: CDP-diacylglycerol from sn-glycerol 3-phosphate
Step 3 of 3: phosphatidate cytidylyltransferase (EC 2.7.7.41). Genes: FA09DRAFT_305797 (A0A316ZFL9)
  a 1,2-diacyl-sn-glycero-3-phosphate + CTP + H(+) = a CDP-1,2-diacyl-sn-glycerol + diphosphate [RHEA:16229]

Not placed at a step:
Other members. Genes: FA09DRAFT_335053 (A0A316Z5H7)

Pathway: CDP-diacylglycerol biosynthesis (phospholipid metabolism) in Tilletiopsis washingtonensis.
